Photosynthesis > photophosphorylation > photosystem II > PS-II complex > component PsbW
Glycine max, MapMan bin assignment (MapMan store resource 533)

Identifier: 1.1.1.2.11
Parent bin: Photosynthesis > photophosphorylation > photosystem II > PS-II complex

Genes assigned to this bin (4):
LOC100305788, LOC100306223, LOC100499815, LOC100526966
